Organism: Chara braunii
Source: MapMan bin assignment (PLAZA 5.0)

Chaperone (1):
CBR_g54210

Chaperone (1):
CBR_g4059

MapMan bin: Cellular respiration > oxidative phosphorylation > ATP synthase complex > assembly
Identifier: 2.4.6.3
Parent bin: Cellular respiration > oxidative phosphorylation > ATP synthase complex
Child terms with annotated genes: Cellular respiration > oxidative phosphorylation > ATP synthase complex > assembly > chaperone (ATP11) (1); Cellular respiration > oxidative phosphorylation > ATP synthase complex > assembly > chaperone (ATP12) (1)
